Citric Acid Cycle in Isoptericola variabilis JZ7
Subsystem of EMBL GEMs Isoptericola variabilis JZ7, a genome-scale metabolic model of Isoptericola variabilis JZ7. It holds 14 reactions and 17 genes.
The model file names no subsystems; reactions are grouped by the subsystem or pathway that their identifiers have in BiGG, VMH, KEGG or MetaCyc, so a group may be only a fragment of its pathway.

1. Oxoglutarate dehydrogenase (dihydrolipoamide S-succinyltransferase) (AKGDb), EC 2.3.1.61
   CoA + S Succinyldihydrolipoamide → Succinyl-CoA + Dihydrolipoamide  (cytosol)
   Genes: WP_084818255.1 or WP_084818358.1

2. Succinyl-CoA synthetase (ADP-forming) (SUCOAS), EC 6.2.1.5
   ATP + CoA + Succinate ⇌ ADP + Phosphate + Succinyl-CoA  (cytosol)
   Genes: WP_069983689.1 and WP_069983690.1

3. Fumarate reductase (FRD3), EC 1.3.99.1
   2-Demethylmenaquinol 8 + Fumarate → 2-Demethylmenaquinone 8 + Succinate  (cytosol)
   Genes: WP_069983197.1 and WP_069983198.1 and WP_069983199.1 and WP_084817969.1

4. Fumarase (FUM), EC 4.2.1.2
   Fumarate + H2O ⇌ L-Malate  (cytosol)
   Genes: WP_069982674.1

5. Malate dehydrogenase (MDH), EC 1.1.1.37
   L-Malate + NAD+ ⇌ H+ + NADH + Oxaloacetate  (cytosol)
   Genes: WP_069982911.1 or WP_069983917.1

6. Citrate synthase (CS), EC 2.3.3.3
   Acetyl-CoA + H2O + Oxaloacetate → Citrate + CoA + H+  (cytosol)
   Genes: WP_084818301.1

7. Aconitase (ACONT), EC 4.2.1.3
   Citrate ⇌ Isocitrate  (cytosol)
   Genes: WP_069984232.1

8. Isocitrate dehydrogenase (NADP) (ICDHyr), EC 1.1.1.42
   Isocitrate + NADP+ ⇌ 2-Oxoglutarate + CO2 + NADPH  (cytosol)
   Genes: WP_069984769.1

9. 2 oxoglutarate decarboxylase (OXGDC), EC 4.1.1.71
   2-Oxoglutarate + H+ → CO2 + Succinic semialdehyde  (cytosol)
   Genes: WP_084817982.1

10. Citrate lyase (CITL), EC 4.1.3.6
   Citrate → Acetate + Oxaloacetate  (cytosol)
   Genes: WP_069984183.1

11. Malate dehydrogenase (ubiquinone 8 as acceptor) (MDH2)
   L-Malate + Ubiquinone-8 → Oxaloacetate + Ubiquinol-8  (cytosol)
   Genes: WP_069984715.1

12. Malate dehydrogenase (menaquinone 8 as acceptor) (MDH3)
   L-Malate + Menaquinone 8 → Menaquinol 8 + Oxaloacetate  (cytosol)
   Genes: WP_069984715.1

13. Fumarate reductase (FRD2)
   Fumarate + Menaquinol 8 → Menaquinone 8 + Succinate  (cytosol)
   Genes: WP_069983197.1 and WP_069983198.1 and WP_069983199.1 and WP_084817969.1

14. Succinate dehydrogenase (SUCD1), EC 1.3.5.1
   FADH2 + Fumarate → FAD + Succinate  (cytosol)
   Genes: WP_069983197.1 and WP_069983198.1 and WP_069983199.1 and WP_084817969.1